A KEGG organism pathway
Organism: Methylobacterium oryzae (Prokaryotes > Bacteria > Alphaproteobacteria > Methylobacterium)
Projected from a reference pathway through KEGG orthologs, so not all of it need apply to this organism.

## Reaction sequence 1
Step 1: Pyruvate + Thiamin diphosphate => 2-(alpha-Hydroxyethyl)thiamine diphosphate. Pyruvate + Thiamin diphosphate <=> 2-(alpha-Hydroxyethyl)thiamine diphosphate + CO2 (R00014, EC 1.2.4.1). Catalysed by pyruvate dehydrogenase E1 component subunit alpha: pdhA (MOC_1205); pyruvate dehydrogenase E1 component subunit beta: MOC_1206; pyruvate dehydrogenase E1 component: aceE (MOC_6195).
Step 2: 2-(alpha-Hydroxyethyl)thiamine diphosphate + Enzyme N6-(lipoyl)lysine <=> [Dihydrolipoyllysine-residue acetyltransferase] S-acetyldihydrolipoyllysine + Thiamin diphosphate (R03270, EC 1.2.4.1). Catalysed by pyruvate dehydrogenase E1 component subunit alpha: pdhA; pyruvate dehydrogenase E1 component subunit beta: MOC_1206; pyruvate dehydrogenase E1 component: aceE.
Step 3: [Dihydrolipoyllysine-residue acetyltransferase] S-acetyldihydrolipoyllysine => Acetyl-CoA + Enzyme N6-(dihydrolipoyl)lysine. Acetyl-CoA + Enzyme N6-(dihydrolipoyl)lysine <=> CoA + [Dihydrolipoyllysine-residue acetyltransferase] S-acetyldihydrolipoyllysine (R02569, EC 2.3.1.12). Catalysed by pyruvate dehydrogenase E2 component (dihydrolipoyllysine-residue acetyltransferase): MOC_6194, MOC_1209.
  Alternative to steps 1-3: Pyruvate => Acetyl-CoA. Pyruvate + CoA + NAD+ <=> Acetyl-CoA + CO2 + NADH + H+ (R00209, EC 1.2.1.104). Catalysed by pyruvate dehydrogenase E1 component subunit alpha: pdhA; pyruvate dehydrogenase E1 component subunit beta: MOC_1206; pyruvate dehydrogenase E1 component: aceE; dihydrolipoyl dehydrogenase: MOC_6193, lpdA (MOC_1210), MOC_1140, MOC_4250; pyruvate dehydrogenase E2 component (dihydrolipoyllysine-residue acetyltransferase): MOC_6194, MOC_1209.
Step 4: Enzyme N6-(dihydrolipoyl)lysine <=> Enzyme N6-(lipoyl)lysine. Enzyme N6-(dihydrolipoyl)lysine + NAD+ <=> Enzyme N6-(lipoyl)lysine + NADH + H+ (R07618, EC 1.8.1.4). Catalysed by dihydrolipoyl dehydrogenase: MOC_6193, lpdA, MOC_1140, MOC_4250.

## Reaction sequence 2
Step 1: Octanoyl-[acp] => [Lipoyl-carrier protein E2]-N6-octanoyl-L-lysine. Octanoyl-[acp] + Lipoyl-carrier protein E2 <=> [Lipoyl-carrier protein E2]-N6-octanoyl-L-lysine + Acyl-carrier protein (R12427, EC 2.3.1.181). Catalysed by lipoyl(octanoyl) transferase: MOC_4353.
Step 2: [Lipoyl-carrier protein E2]-N6-octanoyl-L-lysine => Enzyme N6-(dihydrolipoyl)lysine. [Lipoyl-carrier protein E2]-N6-octanoyl-L-lysine + [Fe-S] cluster scaffold protein carrying a [4Fe-4S]2+ cluster + 2 S-Adenosyl-L-methionine + 2 Reduced [2Fe-2S] ferredoxin + 8 H+ <=> Enzyme N6-(dihydrolipoyl)lysine + [Fe-S] cluster scaffold protein + 2 Hydrogen sulfide + 4 Fe2+ + 2 L-Methionine + 2 5'-Deoxyadenosine + 2 Oxidized [2Fe-2S] ferredoxin (R12423, EC 2.8.1.8). Catalysed by lipoyl synthase: lipA (MOC_2588).
Step 3: From the substrate of step 1: Octanoyl-[acp] => [Glycine cleavage system H]-N6-octanoyl-L-lysine. Octanoyl-[acp] + Glycine cleavage system H <=> [Glycine cleavage system H]-N6-octanoyl-L-lysine + Acyl-carrier protein (R12428, EC 2.3.1.181). Catalysed by lipoyl(octanoyl) transferase: MOC_4353.
Step 4: [Glycine cleavage system H]-N6-octanoyl-L-lysine => Dihydrolipoylprotein. [Glycine cleavage system H]-N6-octanoyl-L-lysine + [Fe-S] cluster scaffold protein carrying a [4Fe-4S]2+ cluster + 2 S-Adenosyl-L-methionine + 2 Reduced [2Fe-2S] ferredoxin + 8 H+ <=> Dihydrolipoylprotein + [Fe-S] cluster scaffold protein + 2 Hydrogen sulfide + 4 Fe2+ + 2 L-Methionine + 2 5'-Deoxyadenosine + 2 Oxidized [2Fe-2S] ferredoxin (R12424, EC 2.8.1.8). Catalysed by lipoyl synthase: lipA.

## Further reactions
  Dihydrolipoylprotein <=> Lipoylprotein. Dihydrolipoylprotein + NAD+ <=> Lipoylprotein + NADH + H+ (R03815, EC 1.8.1.4). Catalysed by dihydrolipoyl dehydrogenase: MOC_6193, lpdA, MOC_1140, MOC_4250.
  2-Oxoglutarate + Thiamin diphosphate => 3-Carboxy-1-hydroxypropyl-ThPP. 2-Oxoglutarate + Thiamin diphosphate <=> 3-Carboxy-1-hydroxypropyl-ThPP + CO2 (R00621, EC 1.2.4.2). Catalysed by 2-oxoglutarate dehydrogenase E1 component: sucA (MOC_1136).
  3-Carboxy-1-hydroxypropyl-ThPP + Enzyme N6-(lipoyl)lysine <=> [Dihydrolipoyllysine-residue succinyltransferase] S-succinyldihydrolipoyllysine + Thiamin diphosphate (R03316, EC 1.2.4.2). Catalysed by 2-oxoglutarate dehydrogenase E1 component: sucA.
  [Dihydrolipoyllysine-residue succinyltransferase] S-glutaryldihydrolipoyllysine => Enzyme N6-(dihydrolipoyl)lysine + Glutaryl-CoA. Glutaryl-CoA + Enzyme N6-(dihydrolipoyl)lysine <=> CoA + [Dihydrolipoyllysine-residue succinyltransferase] S-glutaryldihydrolipoyllysine (R02571, EC 2.3.1.61). Catalysed by 2-oxoglutarate dehydrogenase E2 component (dihydrolipoamide succinyltransferase): sucB (MOC_1138).
  [Dihydrolipoyllysine-residue succinyltransferase] S-succinyldihydrolipoyllysine => Succinyl-CoA + Enzyme N6-(dihydrolipoyl)lysine. Succinyl-CoA + Enzyme N6-(dihydrolipoyl)lysine <=> CoA + [Dihydrolipoyllysine-residue succinyltransferase] S-succinyldihydrolipoyllysine (R02570, EC 2.3.1.61). Catalysed by 2-oxoglutarate dehydrogenase E2 component (dihydrolipoamide succinyltransferase): sucB.

This pathway is Lipoic acid metabolism - Methylobacterium oryzae.
KEGG pathway mor00785
Class: Metabolism > Metabolism of cofactors and vitamins

## Modules complete in this genome
  Pyruvate oxidation, pyruvate => acetyl-CoA (M00307)
  Lipoic acid biosynthesis, plants and bacteria, octanoyl-ACP => dihydrolipoyl-E2/H (M00881)
